NAD(+) biosynthesis in Paraburkholderia acidisoli

Class: Cofactor biosynthesis. Proteins placed by automatic annotation (unreviewed entries).

Sub-pathway: iminoaspartate from L-aspartate (dehydrogenase route)
Step 1 of 1: aspartate dehydrogenase (EC 1.4.1.21). Genes: nadX (FAZ98_16345, A0A7Z2JGU1)
  L-aspartate + NAD(+) + H2O = oxaloacetate + NH4(+) + NADH + H(+) [RHEA:11788]
  L-aspartate + NADP(+) + H2O = oxaloacetate + NH4(+) + NADPH + H(+) [RHEA:11784]

Sub-pathway: iminoaspartate from L-aspartate (oxidase route)
Step 1 of 1: L-aspartate oxidase (EC 1.4.3.16). Genes: nadB (FAZ98_10610, A0A7Z2GI63)
  L-aspartate + O2 = iminosuccinate + H2O2 [RHEA:25876]

Sub-pathway: nicotinate D-ribonucleotide from nicotinate
Step 1 of 1: nicotinate phosphoribosyltransferase (EC 6.3.4.21). Genes: pncB (FAZ98_09450, A0A7Z2GHJ6)
  5-phospho-alpha-D-ribose 1-diphosphate + nicotinate + ATP + H2O = nicotinate beta-D-ribonucleotide + ADP + phosphate + diphosphate [RHEA:36163]

Sub-pathway: quinolinate from L-kynurenine
Step 2 of 3: kynureninase (EC 3.7.1.3). Genes: kynU (FAZ98_02555, A0A7Z2GFX7)
  3-hydroxy-L-kynurenine + H2O = 3-hydroxyanthranilate + L-alanine + H(+) [RHEA:25143]
  L-kynurenine + H2O = anthranilate + L-alanine + H(+) [RHEA:16813]

Sub-pathway: quinolinate from iminoaspartate
Step 1 of 1: quinolinate synthase (EC 2.5.1.72). Genes: nadA (FAZ98_10620, A0A7Z2GIL0)
  iminosuccinate + dihydroxyacetone phosphate = quinolinate + phosphate + 2 H2O + H(+) [RHEA:25888]

Sub-pathway: nicotinate D-ribonucleotide from quinolinate
Step 1 of 1: nicotinate-nucleotide diphosphorylase (carboxylating) (EC 2.4.2.19). Genes: FAZ98_10615 (A0A7Z2GK43)
  nicotinate beta-D-ribonucleotide + CO2 + diphosphate = quinolinate + 5-phospho-alpha-D-ribose 1-diphosphate + 2 H(+) [RHEA:12733]

Sub-pathway: deamido-NAD(+) from nicotinate D-ribonucleotide
Step 1 of 1: nicotinate-nucleotide adenylyltransferase (EC 2.7.7.18). Genes: nadD (FAZ98_04145, A0A7Z2JFC1)
  nicotinate beta-D-ribonucleotide + ATP + H(+) = deamido-NAD(+) + diphosphate [RHEA:22860]

Sub-pathway: NAD(+) from deamido-NAD(+) (L-Gln route)
Step 1 of 1: NAD(+) synthase (glutamine-hydrolyzing) (EC 6.3.5.1). Genes: nadE (FAZ98_03680, A0A7Z2GJY9)
  deamido-NAD(+) + L-glutamine + ATP + H2O = L-glutamate + AMP + diphosphate + NAD(+) + H(+) [RHEA:24384]

Sub-pathway: NAD(+) from deamido-NAD(+) (ammonia route)
Step 1 of 1: NAD(+) synthase (EC 6.3.1.5). Genes: nadE (FAZ98_32330, A0A7Z2JJ61)
  deamido-NAD(+) + NH4(+) + ATP = AMP + diphosphate + NAD(+) + H(+) [RHEA:21188]
